Spermidine biosynthesis in Alishewanella agri BL06

Class: Amine and polyamine biosynthesis. Proteins placed by automatic annotation (unreviewed entries).

Sub-pathway: spermidine from putrescine
Step 1 of 1: spermidine synthase (EC 2.5.1.16). Genes: speE (AGRI_10131, I9P1D7)
  S-adenosyl 3-(methylsulfanyl)propylamine + putrescine = S-methyl-5'-thioadenosine + spermidine + H(+) [RHEA:12721]
